Selenocysteinyl-tRNA(Sec) biosynthesis in Rhodococcus gordoniae

Class: Aminoacyl-tRNA biosynthesis. Proteins placed by automatic annotation (unreviewed entries).

Sub-pathway: L-seryl-tRNA(Sec) from L-serine and tRNA(Sec)
Step 1 of 1: serine--tRNA ligase (EC 6.1.1.11). Genes: serS (NCTC13296_03068, A0A379M1K5)
  tRNA(Sec) + L-serine + ATP = L-seryl-tRNA(Sec) + AMP + diphosphate + H(+) [RHEA:42580]
  tRNA(Ser) + L-serine + ATP = L-seryl-tRNA(Ser) + AMP + diphosphate + H(+) [RHEA:12292]

Sub-pathway: selenocysteinyl-tRNA(Sec) from L-seryl-tRNA(Sec) (bacterial route)
Step 1 of 1: L-seryl-tRNA(Sec) selenium transferase (EC 2.9.1.1). Genes: selA (NCTC13296_00300, A0A379LU90)
  L-seryl-tRNA(Sec) + selenophosphate + H(+) = L-selenocysteinyl-tRNA(Sec) + phosphate [RHEA:22728]
